One subsystem of AGORA2 Bacteroides sp 1 1 6, a genome-scale metabolic model of Bacteroides sp 1 1 6, version 2.01: 12 reactions and 13 genes.

reaction | equation | compartment | EC | gene rule | PMID
adenylsuccinate lyase | N6-(1,2-Dicarboxyethyl)-AMP ⇌ AMP + Fumarate | cytosol | 4.3.2.2 | 469586.3.peg.2553 | -
adenylosuccinate lyase | (S)-2-[5-Amino-1-(5-phospho-D-ribosyl)imidazole-4-carboxamido]succinate ⇌ 5-Amino-1-(5-Phospho-D-ribosyl)imidazole-4-carboxamide + Fumarate | cytosol | 4.3.2.2 | 469586.3.peg.2553 | -
Phosphoribosylaminoimidazolecarboxamide Formyltransferase | 10-Formyltetrahydrofolate + 5-Amino-1-(5-Phospho-D-ribosyl)imidazole-4-carboxamide ⇌ 5-Formamido-1-(5-phospho-D-ribosyl)imidazole-4-carboxamide + 5,6,7,8-Tetrahydrofolate | cytosol | 2.1.2.3 | 469586.3.1034_12.peg or 469586.3.3612_12.peg | -
IMP Cyclohydrolase | H2O + IMP ⇌ 5-Formamido-1-(5-phospho-D-ribosyl)imidazole-4-carboxamide | cytosol | 2.1.2.3, 3.5.4.10 | 469586.3.3612_12.peg | -
Glutamine Phosphoribosyldiphosphate Amidotransferase | L-glutamine + H2O + 5-Phospho-alpha-D-ribose 1-diphosphate → L-glutamate + Diphosphate + 5-Phospho-beta-D-ribosylamine | cytosol | 2.4.2.14 | 469586.3.4891.peg or 469586.3.990.peg | -
phosphoribosylglycinamide synthetase | ATP + Glycine + 5-Phospho-beta-D-ribosylamine → ADP + N1-(5-Phospho-D-ribosyl)glycinamide + H+ + phosphate | cytosol | 6.3.4.13 | 469586.3.1842.peg | -
phosphoribosylglycinamide formyltransferase, irreversible | 10-Formyltetrahydrofolate + N1-(5-Phospho-D-ribosyl)glycinamide → N2-Formyl-N1-(5-phospho-D-ribosyl)glycinamide + H+ + 5,6,7,8-Tetrahydrofolate | cytosol | 2.1.2.2 | 469586.3.1411_3.peg or 469586.3.1731_3.peg | -
Phosphoribosylformylglycinamidine Synthase | ATP + N2-Formyl-N1-(5-phospho-D-ribosyl)glycinamide + L-glutamine + H2O → ADP + 2-(Formamido)-N1-(5-phospho-D-ribosyl)acetamidine + L-glutamate + H+ + phosphate | cytosol | 6.3.5.3 | 469586.3.4185_5_6.peg or 469586.3.4185_5_6.peg | -
phosphoribosylaminoimidazole synthase | ATP + 2-(Formamido)-N1-(5-phospho-D-ribosyl)acetamidine → ADP + 5-amino-1-(5-phospho-D-ribosyl)imidazole + 2 H+ + phosphate | cytosol | 6.3.3.1 | 469586.3.2195_8.peg | -
Phosphoribosylaminoimidazole carboxylase | 5-amino-1-(5-phospho-D-ribosyl)imidazole + ATP + Bicarbonate → 5-amino-1-(5-phospho-D-ribosyl)imidazole-4-carboxylate + ADP + H+ + phosphate | cytosol | 4.1.1.21 | 469586.3.4659_22.peg | -
phosphoribosylaminoimidazolesuccinocarboxamide synthase | 5-amino-1-(5-phospho-D-ribosyl)imidazole-4-carboxylate + L-aspartate + ATP → (S)-2-[5-Amino-1-(5-phospho-D-ribosyl)imidazole-4-carboxamido]succinate + ADP + H+ + phosphate | cytosol | 6.3.2.6 | 469586.3.2189_10.peg | -
GAR transformylase-T | ATP + Formate + N1-(5-Phospho-D-ribosyl)glycinamide → ADP + N2-Formyl-N1-(5-phospho-D-ribosyl)glycinamide + H+ + phosphate | cytosol | 2.1.2.- | 469586.3.peg.770 | -

Subsystem: Purine synthesis